# DNA replication - Tardiphaga sp. 709
KEGG pathway tard03030
Organism: Tardiphaga sp. 709 (Prokaryotes > Bacteria > Alphaproteobacteria > Tardiphaga)
Genes are placed on KEGG's reference pathway by orthology. The organism may not use every step.
Only part of this genome's gene assignments is listed here.
Class: Genetic Information Processing > Replication and repair

A complex network of interacting proteins and enzymes is required for DNA replication. Generally, DNA replication follows a multistep enzymatic pathway. At the DNA replication fork, a DNA helicase (DnaB or MCM complex) precedes the DNA synthetic machinery and unwinds the duplex parental DNA in cooperation with the SSB or RPA. On the leading strand, replication occurs continuously in a 5 to 3 direction, whereas on the lagging strand, DNA replication occurs discontinuously by synthesis and joining of short Okazaki fragments. In prokaryotes, the leading strand replication apparatus consists of a DNA polymerase (pol III core), a sliding clamp (beta), and a clamp loader (gamma delta complex). The DNA primase (DnaG) is needed to form RNA primers. Normally, during replication of the lagging-strand DNA template, an RNA primer is removed either by an RNase H or by the 5 to 3 exonuclease activity of DNA pol I, and the DNA ligase joins the Okazaki fragments. In eukaryotes, three DNA polymerases (alpha, delta, and epsilon) have been identified. DNA primase forms a permanent complex with DNA polymerase alpha. PCNA and RFC function as a clamp and a clamp loader. FEN 1 and RNase H1 remove the RNA from the Okazaki fragments and DNA ligase I joins the DNA.

## Genes
ligA (RSO67_26955): DNA ligase (NAD+) [K01972; EC 6.5.1.2]
dnaG (RSO67_22835): DNA primase [K02316; EC 2.7.7.101]
polA (RSO67_20965): DNA polymerase I [K02335; EC 2.7.7.7]
dnaE (RSO67_00285): DNA polymerase III subunit alpha [K02337; EC 2.7.7.7]
dnaN (RSO67_16735): DNA polymerase III subunit beta [K02338; EC 2.7.7.7]
holA (RSO67_17700): DNA polymerase III subunit delta [K02340; EC 2.7.7.7]
rnhA (RSO67_14860): ribonuclease HI [K03469; EC 3.1.26.4]
